Organism: Olea europaea
Source: MapMan bin assignment (PLAZA 5.0)

Genes assigned to this bin (2):
- Oeu039033.2
- Oeu009488.1

MapMan bin: Vesicle trafficking > endocytic trafficking > ESCRT-mediated sorting > ESCRT-I complex > component VPS23
Identifier: 22.4.1.1.1
Parent bin: Vesicle trafficking > endocytic trafficking > ESCRT-mediated sorting > ESCRT-I complex
